A KEGG organism pathway
Organism: Antarcticibacterium flavum (Prokaryotes > Bacteria > Bacteroidota > Antarcticibacterium)
The steps and any description are KEGG's general ones. This genome's genes are matched to them by orthology.

## Reactions
* UDP-glucose <=> UDP-glucuronate. UDP-glucose + H2O + 2 NAD+ <=> UDP-glucuronate + 2 NADH + 2 H+ (R00286, EC 1.1.1.22). Catalysed by UDPglucose 6-dehydrogenase: FHG64_04050.
* D-Glucuronate <=> L-Gulonate. L-Gulonate + NADP+ <=> D-Glucuronate + NADPH + H+ (R01481, EC 1.1.1.2). Catalysed by alcohol dehydrogenase (NADP+): FHG64_02240.
* D-Ribulose 5-phosphate <=> D-Xylulose 5-phosphate (R01529, EC 5.1.3.1). Catalysed by ribulose-phosphate 3-epimerase: FHG64_05960, rpe (FHG64_17265).

This pathway is Pentose and glucuronate interconversions - Antarcticibacterium flavum.
KEGG pathway afla00040
Class: Metabolism > Carbohydrate metabolism
